# RNA processing > RNA 3'-end processing > mRNA polyadenylation

Organism: Petunia axillaris
Source: MapMan bin assignment (PLAZA 5.0)

RNA processing > RNA 3'-end processing > mRNA polyadenylation > poly(A) RNA polymerase activity (8):
Peaxi162Scf00073g01825, Peaxi162Scf00205g01218, Peaxi162Scf00207g01241, Peaxi162Scf00228g00621, Peaxi162Scf00295g01128, Peaxi162Scf00699g00521, Peaxi162Scf01060g00145, Peaxi162Scf01160g00149

RNA processing > RNA 3'-end processing > mRNA polyadenylation > Cleavage and Polyadenylation Specificity Factor (CPSF) complex (15):
Peaxi162Scf00003g03948, Peaxi162Scf00171g00918, Peaxi162Scf01003g00012, Peaxi162Scf00155g00068, Peaxi162Scf00337g00816, Peaxi162Scf00141g01224, Peaxi162Scf00626g00615, Peaxi162Scf00444g00532, Peaxi162Scf00626g00616, Peaxi162Scf00347g00821, Peaxi162Scf01662g00119, Peaxi162Scf00076g00063, Peaxi162Scf00192g01018, Peaxi162Scf00341g00714, Peaxi162Scf00076g00915

RNA processing > RNA 3'-end processing > mRNA polyadenylation > Cleavage Stimulatory Factor (CstF) complex (6):
Peaxi162Scf00003g01938, Peaxi162Scf00015g01034, Peaxi162Scf00089g01727, Peaxi162Scf00415g00043, Peaxi162Scf00634g00318, Peaxi162Scf01223g00014

RNA processing > RNA 3'-end processing > mRNA polyadenylation > Cleavage Factor I (CF-Im) complex (5):
Peaxi162Scf00128g00625, Peaxi162Scf00132g01411, Peaxi162Scf00494g00412, Peaxi162Scf01164g00123, Peaxi162Scf01464g00030

RNA processing > RNA 3'-end processing > mRNA polyadenylation > Cleavage Factor II (CF-IIm) complex (4):
Peaxi162Scf00345g00811, Peaxi162Scf00433g00028, Peaxi162Scf00110g02025, Peaxi162Scf00064g00099

Identifier: 16.3.1
Parent bin: RNA processing > RNA 3'-end processing
Child terms with annotated genes: RNA processing > RNA 3'-end processing > mRNA polyadenylation > poly(A) RNA polymerase activity (8); RNA processing > RNA 3'-end processing > mRNA polyadenylation > Cleavage and Polyadenylation Specificity Factor (CPSF) complex (15); RNA processing > RNA 3'-end processing > mRNA polyadenylation > Cleavage Stimulatory Factor (CstF) complex (6); RNA processing > RNA 3'-end processing > mRNA polyadenylation > Cleavage Factor I (CF-Im) complex (5); RNA processing > RNA 3'-end processing > mRNA polyadenylation > Cleavage Factor II (CF-IIm) complex (4)
